# DNA replication - Baekduia alba
KEGG pathway bala03030
Organism: Baekduia alba (Prokaryotes > Bacteria > Actinomycetota > Baekduia)
Derived from the reference map by orthology, which does not show that the pathway is active here.
Class: Genetic Information Processing > Replication and repair

A complex network of interacting proteins and enzymes is required for DNA replication. Generally, DNA replication follows a multistep enzymatic pathway. At the DNA replication fork, a DNA helicase (DnaB or MCM complex) precedes the DNA synthetic machinery and unwinds the duplex parental DNA in cooperation with the SSB or RPA. On the leading strand, replication occurs continuously in a 5 to 3 direction, whereas on the lagging strand, DNA replication occurs discontinuously by synthesis and joining of short Okazaki fragments. In prokaryotes, the leading strand replication apparatus consists of a DNA polymerase (pol III core), a sliding clamp (beta), and a clamp loader (gamma delta complex). The DNA primase (DnaG) is needed to form RNA primers. Normally, during replication of the lagging-strand DNA template, an RNA primer is removed either by an RNase H or by the 5 to 3 exonuclease activity of DNA pol I, and the DNA ligase joins the Okazaki fragments. In eukaryotes, three DNA polymerases (alpha, delta, and epsilon) have been identified. DNA primase forms a permanent complex with DNA polymerase alpha. PCNA and RFC function as a clamp and a clamp loader. FEN 1 and RNase H1 remove the RNA from the Okazaki fragments and DNA ligase I joins the DNA.

## Genes
  DSM104299_01934: DNA polymerase exonuclease subunit [K02342; EC 2.7.7.7]
  DSM104299_05271: DNA polymerase exonuclease subunit [K02342; EC 2.7.7.7]
  dnaE (DSM104299_02552): DNA polymerase III subunit alpha [K02337; EC 2.7.7.7]
  dnaX (DSM104299_01017): DNA polymerase III subunit gamma/tau [K02343; EC 2.7.7.7]
  DSM104299_05291: clamp loader of DNA polymerase [K02341; EC 2.7.7.7]
  yqeN (DSM104299_03579): putative protein YqeN [K02340; EC 2.7.7.7]
  dnaN (DSM104299_00002): Beta sliding clamp [K02338; EC 2.7.7.7]
  DSM104299_00985: DNA helicase [K02314; EC 5.6.2.3]
  dnaC (DSM104299_05808): Replicative DNA helicase [K02314; EC 5.6.2.3]
  DSM104299_03064: DNA primase [K02316; EC 2.7.7.101]
  DSM104299_05804: single strand DNA binding protein [K03111]
  rnhA (DSM104299_02879): Ribonuclease H [K03469; EC 3.1.26.4]
  rnhB (DSM104299_02474): Ribonuclease HII [K03470; EC 3.1.26.4]
  polA_1 (DSM104299_03521): DNA polymerase I [K02335; EC 2.7.7.7]
  ligA (DSM104299_03118): DNA ligase [K01972; EC 6.5.1.2]
